A KEGG organism pathway
Organism: Brucella abortus 2308 (Prokaryotes > Bacteria > Alphaproteobacteria > Brucella)
Projected from a reference pathway through KEGG orthologs, so not all of it need apply to this organism.

[Reaction sequence 1]
Step 1: L-Glutamate => L-Glutamyl 5-phosphate. ATP + L-Glutamate <=> ADP + L-Glutamyl 5-phosphate (R00239, EC 2.7.2.11). Catalysed by glutamate 5-kinase: proB (BAB1_1852).
Step 2: L-Glutamyl 5-phosphate => L-Glutamate 5-semialdehyde. L-Glutamate 5-semialdehyde + Orthophosphate + NADP+ <=> L-Glutamyl 5-phosphate + NADPH + H+ (R03313, EC 1.2.1.41). Catalysed by glutamate-5-semialdehyde dehydrogenase: proA (BAB1_1851).
Step 3: L-Glutamate 5-semialdehyde <=> (S)-1-Pyrroline-5-carboxylate. L-Glutamate 5-semialdehyde <=> (S)-1-Pyrroline-5-carboxylate + H2O (R03314). Non-enzymatic.
Step 4: (S)-1-Pyrroline-5-carboxylate <=> L-Proline. L-Proline + NADP+ <=> (S)-1-Pyrroline-5-carboxylate + NADPH + H+ (R01251, EC 1.5.1.2). Catalysed by pyrroline-5-carboxylate reductase: proC (BAB2_0456).

[Reaction sequence 2]
Step 1: L-Arginine => L-Ornithine. L-Arginine + H2O <=> L-Ornithine + Urea (R00551, EC 3.5.3.1). Catalysed by arginase: rocF (BAB2_0337).
Step 2: L-Ornithine => Putrescine. L-Ornithine <=> Putrescine + CO2 (R00670, EC 4.1.1.17). Catalysed by ornithine decarboxylase: BAB2_0098.

[Reaction sequence 3]
Step 1: L-Proline => (S)-1-Pyrroline-5-carboxylate. L-Proline + Quinone <=> (S)-1-Pyrroline-5-carboxylate + Hydroquinone (R01253, EC 1.5.5.2). Catalysed by RHH-type transcriptional regulator, proline utilization regulon repressor / proline dehydrogenase / delta 1-pyrroline-5-carboxylate dehydrogenase: BAB2_0518.
Step 2: (S)-1-Pyrroline-5-carboxylate <=> L-Glutamate 5-semialdehyde. L-Glutamate 5-semialdehyde <=> (S)-1-Pyrroline-5-carboxylate + H2O (R03314). Non-enzymatic.
Step 3: L-Glutamate 5-semialdehyde => L-Glutamate. L-Glutamate 5-semialdehyde + NADP+ + H2O <=> L-Glutamate + NADPH + H+ (R13148, EC 1.2.1.88). Catalysed by RHH-type transcriptional regulator, proline utilization regulon repressor / proline dehydrogenase / delta 1-pyrroline-5-carboxylate dehydrogenase: BAB2_0518.

[Reaction sequence 4 (genes listed for only part of it)]
Step 1: Putrescine => gamma-L-Glutamylputrescine. Reaction R07414. No gene is listed for this step.
Step 2: gamma-L-Glutamylputrescine => gamma-Glutamyl-gamma-aminobutyraldehyde. gamma-L-Glutamylputrescine + H2O + Oxygen <=> gamma-Glutamyl-gamma-aminobutyraldehyde + Ammonia + Hydrogen peroxide (R07415, EC 1.4.3.-). Catalysed by gamma-glutamylputrescine oxidase: BAB2_0469.
Step 3: gamma-Glutamyl-gamma-aminobutyraldehyde => 4-(L-gamma-Glutamylamino)butanoate. gamma-Glutamyl-gamma-aminobutyraldehyde + NAD+ + H2O <=> 4-(L-gamma-Glutamylamino)butanoate + NADH + H+ (R07417, EC 1.2.1.99). Catalysed by 4-(gamma-glutamylamino)butanal dehydrogenase: BAB2_1130. Alternatively: gamma-Glutamyl-gamma-aminobutyraldehyde + NADP+ + H2O <=> 4-(L-gamma-Glutamylamino)butanoate + NADPH + H+ (R07418, EC 1.2.1.99). Catalysed by 4-(gamma-glutamylamino)butanal dehydrogenase: BAB2_1130.
Step 4: 4-(L-gamma-Glutamylamino)butanoate => 4-Aminobutanoate. Reaction R07419. No gene is listed for this step.

[Further reactions]
* Agmatine => Putrescine. Agmatine + H2O <=> Putrescine + Urea (R01157, EC 3.5.3.11). Catalysed by agmatinase: BAB1_0809, BAB1_1958.
* N4-Acetylaminobutanal => 4-Acetamidobutanoate. N4-Acetylaminobutanal + NAD+ + H2O <=> 4-Acetamidobutanoate + NADH + H+ (R05050, EC 1.2.1.3). Catalysed by aldehyde dehydrogenase (NAD+): BAB2_0566, BAB2_0976.
* (S)-1-Pyrroline-5-carboxylate <=> L-Proline. L-Proline + NAD+ <=> (S)-1-Pyrroline-5-carboxylate + NADH + H+ (R01248, EC 1.5.1.2). Catalysed by pyrroline-5-carboxylate reductase: proC.
* 4-Guanidinobutanamide => 4-Guanidinobutanoate. 4-Guanidinobutanamide + H2O <=> 4-Guanidinobutanoate + Ammonia (R03180, EC 3.5.1.4). Catalysed by amidase: BAB2_0097, BAB2_1061.
* 4-Aminobutyraldehyde => 4-Aminobutanoate. 4-Aminobutyraldehyde + NADP+ + H2O <=> 4-Aminobutanoate + NADPH + H+ (R01986, EC 1.2.1.3). Catalysed by aldehyde dehydrogenase (NAD+): BAB2_0566, BAB2_0976.
* 4-Aminobutyraldehyde => 4-Aminobutanoate. 4-Aminobutyraldehyde + NAD+ + H2O <=> 4-Aminobutanoate + NADH + H+ (R02549, EC 1.2.1.3). Catalysed by aldehyde dehydrogenase (NAD+): BAB2_0566, BAB2_0976.
* Carboxyspermidine => Spermidine. Carboxyspermidine <=> Spermidine + CO2 (R09081, EC 4.1.1.96). Catalysed by carboxynorspermidine decarboxylase: nspC (BAB1_0363).
* Creatinine <=> Creatine. Creatinine + H2O <=> Creatine (R01884, EC 3.5.2.10). Catalysed by creatinine amidohydrolase: BAB2_0247.
* L-Glutamate 5-semialdehyde => L-Glutamate. L-Glutamate 5-semialdehyde + NAD+ + H2O <=> L-Glutamate + NADH + H+ (R00245, EC 1.2.1.88). Catalysed by RHH-type transcriptional regulator, proline utilization regulon repressor / proline dehydrogenase / delta 1-pyrroline-5-carboxylate dehydrogenase: BAB2_0518.
* (S)-1-Pyrroline-5-carboxylate => L-Glutamate. (S)-1-Pyrroline-5-carboxylate + NAD+ + 2 H2O <=> L-Glutamate + NADH + H+ (R00707, EC 1.2.1.88). Catalysed by RHH-type transcriptional regulator, proline utilization regulon repressor / proline dehydrogenase / delta 1-pyrroline-5-carboxylate dehydrogenase: BAB2_0518.
* L-1-Pyrroline-3-hydroxy-5-carboxylate => Hydroxyproline. Hydroxyproline + NAD+ <=> L-1-Pyrroline-3-hydroxy-5-carboxylate + NADH + H+ (R03291, EC 1.5.1.2). Catalysed by pyrroline-5-carboxylate reductase: proC.
* L-1-Pyrroline-3-hydroxy-5-carboxylate => Hydroxyproline. Hydroxyproline + NADP+ <=> L-1-Pyrroline-3-hydroxy-5-carboxylate + NADPH + H+ (R03293, EC 1.5.1.2). Catalysed by pyrroline-5-carboxylate reductase: proC.
* L-4-Hydroxyglutamate semialdehyde => L-erythro-4-Hydroxyglutamate. L-erythro-4-Hydroxyglutamate + NADH + H+ <=> L-4-Hydroxyglutamate semialdehyde + NAD+ + H2O (R05051, EC 1.2.1.88). Catalysed by RHH-type transcriptional regulator, proline utilization regulon repressor / proline dehydrogenase / delta 1-pyrroline-5-carboxylate dehydrogenase: BAB2_0518.
* L-erythro-4-Hydroxyglutamate => (4R)-4-Hydroxy-2-oxoglutarate. L-erythro-4-Hydroxyglutamate + 2-Oxoglutarate <=> (4R)-4-Hydroxy-2-oxoglutarate + L-Glutamate (R05052, EC 2.6.1.1). Catalysed by aspartate aminotransferase: aspC (BAB1_1514).
* L-erythro-4-Hydroxyglutamate => (4R)-4-Hydroxy-2-oxoglutarate. D-Aspartate + (4R)-4-Hydroxy-2-oxoglutarate <=> Oxaloacetate + L-erythro-4-Hydroxyglutamate (R05053, EC 2.6.1.21). Catalysed by D-alanine transaminase: BAB2_0301.
* L-1-Pyrroline-3-hydroxy-5-carboxylate => L-erythro-4-Hydroxyglutamate. L-1-Pyrroline-3-hydroxy-5-carboxylate + NAD+ + 2 H2O <=> L-erythro-4-Hydroxyglutamate + NADH + H+ (R04444, EC 1.2.1.88). Catalysed by RHH-type transcriptional regulator, proline utilization regulon repressor / proline dehydrogenase / delta 1-pyrroline-5-carboxylate dehydrogenase: BAB2_0518.
* L-1-Pyrroline-3-hydroxy-5-carboxylate => L-erythro-4-Hydroxyglutamate. L-1-Pyrroline-3-hydroxy-5-carboxylate + NADP+ + 2 H2O <=> L-erythro-4-Hydroxyglutamate + NADPH + H+ (R04445, EC 1.2.1.88). Catalysed by RHH-type transcriptional regulator, proline utilization regulon repressor / proline dehydrogenase / delta 1-pyrroline-5-carboxylate dehydrogenase: BAB2_0518.
* L-Ornithine <=> L-Proline. L-Ornithine <=> L-Proline + Ammonia (R00671, EC 4.3.1.12). Catalysed by ornithine cyclodeaminase: BAB2_0338.
* Peptide => L-Proline. Peptide + H2O <=> L-Proline + Peptide (R00135, EC 3.4.11.5). Catalysed by proline iminopeptidase: pip (BAB1_0344).
* trans-3-Hydroxy-L-proline => 1-Pyrroline-2-carboxylate. trans-3-Hydroxy-L-proline <=> 1-Pyrroline-2-carboxylate + H2O (R04374, EC 4.2.1.77). Catalysed by trans-L-3-hydroxyproline dehydratase: BAB1_0366.
* Carboxynorspermidine => Norspermidine. Carboxynorspermidine <=> Norspermidine + CO2 (R09082, EC 4.1.1.96). Catalysed by carboxynorspermidine decarboxylase: nspC.

[Compounds on the reference map, across all species]
Peptide; S-Adenosyl-L-methionine; Pyruvate; L-Glutamate; Glyoxylate; L-Arginine; L-Ornithine; Urea; Putrescine; L-Proline; Agmatine; Sarcosine; p-Coumaroyl-CoA; Creatine; Spermidine; 4-Aminobutanoate; Feruloyl-CoA; 5-Aminopentanoate; N-Carbamoylputrescine; L-Aspartate 4-semialdehyde; Nitric oxide; 4-Aminobutyraldehyde; Guanidinoacetate; Spermine; D-Proline; Creatinine; Homocarnosine; 1,3-Diaminopropane; 4-Guanidinobutanoate; N-Carbamoylsarcosine; 5-Amino-2-oxopentanoic acid; S-Adenosylmethioninamine; Hydroxyproline; L-Glutamate 5-semialdehyde; N-Acetyl-L-glutamate 5-semialdehyde; Nopaline; Phosphocreatine; N-Methylhydantoin; 4-Guanidinobutanal; N-Acetylputrescine; 4-Acetamidobutanoate; 4-Guanidinobutanamide; Phosphoguanidinoacetate; L-Glutamyl 5-phosphate; N2-Succinyl-L-arginine; Norspermidine; N2-Succinyl-L-ornithine; 1-Pyrroline-2-carboxylate; 5-Guanidino-2-oxopentanoate; (S)-1-Pyrroline-5-carboxylate; Octopine; L-1-Pyrroline-3-hydroxy-5-carboxylate; trans-3-Hydroxy-L-proline; N-Succinyl-L-glutamate; N-Succinyl-L-glutamate 5-semialdehyde; N(omega)-Hydroxyarginine; N4-Acetylaminobutanal; L-4-Hydroxyglutamate semialdehyde; L-Arginine phosphate; (4R)-4-Hydroxy-2-oxoglutarate; L-erythro-4-Hydroxyglutamate; Feruloylputrescine; gamma-L-Glutamylputrescine; gamma-Glutamyl-gamma-aminobutyraldehyde; 4-(L-gamma-Glutamylamino)butanoate; Carboxyspermidine; Carboxynorspermidine; p-Coumaroylputrescine; cis-3-Hydroxy-L-proline; N1-(3-Aminopropyl)agmatine; N1-[(S)-3-amino-3-carboxypropyl]agmatine

The pathway described above: Arginine and proline metabolism - Brucella abortus 2308
KEGG pathway bmf00330
Class: Metabolism > Amino acid metabolism

[Modules complete in this genome]
* Polyamine biosynthesis, arginine => ornithine => putrescine (M00134)
* Proline biosynthesis, glutamate => proline (M00015)
* Proline degradation, proline => glutamate (M00970)

[Related pathways]
* Citrate cycle (TCA cycle); Arginine biosynthesis; Alanine, aspartate and glutamate metabolism; Glycine, serine and threonine metabolism; Cysteine and methionine metabolism; Lysine degradation; beta-Alanine metabolism; D-Amino acid metabolism; Glutathione metabolism; Glyoxylate and dicarboxylate metabolism; Butanoate metabolism; Pantothenate and CoA biosynthesis
